L-histidine degradation into L-glutamate in Enterococcus quebecensis

Class: Amino-acid degradation. Proteins placed by automatic annotation (unreviewed entries).

Sub-pathway: N-formimidoyl-L-glutamate from L-histidine
Step 1 of 3: histidine ammonia-lyase (EC 4.3.1.3). Genes: hutH (BCR23_10815, A0A1E5GRJ6)
  L-histidine = trans-urocanate + NH4(+) [RHEA:21232]
